Organism: Lactuca sativa
Source: LettuceCyc enzyme list, placed on PMN pathways by enzyme name (computationally predicted pathway/genome database)

Reactions in order:
1. S-adenosyl-L-methionine + H+ => S-adenosyl 3-(methylsulfanyl)propylamine + CO2 (EC 4.1.1.50)
   enzyme: S-adenosylmethionine decarboxylase, encoded by LSAT_1_V5_GN_6_14420, LSAT_1_V5_GN_6_14941, LSAT_1_V5_GN_3_95801, LSAT_1_V5_GN_8_37801, LSAT_1_V5_GN_2_86141
2. spermidine + S-adenosyl 3-(methylsulfanyl)propylamine => H+ + spermine + S-methyl-5'-thioadenosine (EC 2.5.1.22)
   enzyme: spermine synthase, encoded by LSAT_1_V5_GN_3_87780, LSAT_1_V5_GN_9_58061, LSAT_1_V5_GN_8_5021, LSAT_1_V5_GN_2_135921

Genes (9): LSAT_1_V5_GN_6_14420, LSAT_1_V5_GN_6_14941, LSAT_1_V5_GN_3_95801, LSAT_1_V5_GN_8_37801, LSAT_1_V5_GN_2_86141, LSAT_1_V5_GN_3_87780, LSAT_1_V5_GN_9_58061, LSAT_1_V5_GN_8_5021, LSAT_1_V5_GN_2_135921

The pathway described above is: spermine biosynthesis

Identifier: ARGSPECAT-PWY
Pathway class: Amide, Amidine, Amine, and Polyamine Biosynthesis
Part of: superpathway of polyamine biosynthesis
Linked pathways: spermine -> β-alanine biosynthesis; S-adenosyl-L-methionine -> S-adenosyl-L-methionine biosynthesis; spermidine -> spermidine biosynthesis I
Evidence in the reference record: experimental
References: PMID 3157043, 9573363

Summary (from the reference record of this pathway):
General Information: The polyamines (the most common of which are putrescine, spermidine and spermine) are a group of positively charged organic polycations that are involved in many biological processes, including binding to nucleic acids, stabilizing membranes, and stimulating several enzymes. In plants, polyamines have been involved in senescence and morphogenesis [PMID 11537482]. Their specific molecular functions in vivo are however not yet fully understood. putrescine and spermidine are found in all life forms, and spermine is found mostly in eukaryotes. spermine is formed by the addition of a propylamine moiety to spermidine, catalyzed by an aminopropyltransferase termed spermine synthase. The propylamine group is transferred from S-adenosyl 3-(methylthio)propylamine, which is produced by the action of the pyruvoyl-containing enzyme adenosylmethionine decarboxylase. The other product of the aminopropyltransferase reaction is S-methyl-5'-thioadenosine (MTA), which is recycled back to L-methionine.
